Pathway: One carbon pool by folate - Labilibaculum antarcticum
KEGG pathway mbas00670
Organism: Labilibaculum antarcticum (Prokaryotes > Bacteria > Bacteroidota > Labilibaculum)
Projected from a reference pathway through KEGG orthologs, so not all of it need apply to this organism.
Class: Metabolism > Metabolism of cofactors and vitamins

C1-unit interconversion, prokaryotes (module M00140, partly present)
1) Tetrahydrofolate <=> 5,10-Methylenetetrahydrofolate. 5,10-Methylenetetrahydrofolate + Glycine + H2O <=> Tetrahydrofolate + L-Serine (R00945, EC 2.1.2.1). Catalysed by glycine hydroxymethyltransferase: ALGA_0845.
2) 5,10-Methylenetetrahydrofolate <=> 5,10-Methenyltetrahydrofolate. 5,10-Methylenetetrahydrofolate + NADP+ <=> 5,10-Methenyltetrahydrofolate + NADPH (R01220, EC 1.5.1.5). Catalysed by methylenetetrahydrofolate dehydrogenase (NADP+) / methenyltetrahydrofolate cyclohydrolase: ALGA_2894.
3) 5,10-Methenyltetrahydrofolate <=> 10-Formyltetrahydrofolate. 5,10-Methenyltetrahydrofolate + H2O <=> 10-Formyltetrahydrofolate + H+ (R01655, EC 3.5.4.9). Catalysed by methylenetetrahydrofolate dehydrogenase (NADP+) / methenyltetrahydrofolate cyclohydrolase: ALGA_2894.
4) 10-Formyltetrahydrofolate <=> Tetrahydrofolate. Reaction R00943. No gene is listed for this step.

Further reactions
* L-Methionine => S-Adenosyl-L-methionine. Orthophosphate + Diphosphate + S-Adenosyl-L-methionine <=> ATP + L-Methionine + H2O (R00177, EC 2.5.1.6). Catalysed by S-adenosylmethionine synthetase: ALGA_1886.
* 5-Methyltetrahydrofolate <=> Tetrahydrofolate. 5-Methyltetrahydrofolate + L-Homocysteine <=> Tetrahydrofolate + L-Methionine (R00946, EC 2.1.1.13). Catalysed by 5-methyltetrahydrofolate--homocysteine methyltransferase: ALGA_2313.
* Tetrahydrofolate <=> 5,10-Methylenetetrahydrofolate. [Protein]-S8-aminomethyldihydrolipoyllysine + Tetrahydrofolate <=> Dihydrolipoylprotein + 5,10-Methylenetetrahydrofolate + Ammonia (R04125, EC 2.1.2.10). Catalysed by glycine cleavage system T protein (aminomethyltransferase): ALGA_3108.
* 5,10-Methylenetetrahydrofolate <=> Dihydrofolate. dUMP + 5,10-Methylenetetrahydrofolate <=> Dihydrofolate + dTMP (R02101, EC 2.1.1.45). Catalysed by thymidylate synthase: ALGA_1331.
* Dihydrofolate <=> Tetrahydrofolate. Tetrahydrofolate + NAD+ <=> Dihydrofolate + NADH + H+ (R00936, EC 1.5.1.3). Catalysed by dihydrofolate reductase: ALGA_1330.
* Dihydrofolate <=> Tetrahydrofolate. Tetrahydrofolate + NADP+ <=> Dihydrofolate + NADPH + H+ (R00939, EC 1.5.1.3). Catalysed by dihydrofolate reductase: ALGA_1330.
* 5,10-Methylenetetrahydrofolate => 5-Methyltetrahydrofolate. 5-Methyltetrahydrofolate + NAD+ <=> 5,10-Methylenetetrahydrofolate + NADH + H+ (R07168, EC 1.5.1.54). Catalysed by methylenetetrahydrofolate reductase (NADH): ALGA_2314.
* 5,10-Methenyltetrahydrofolate => Folinic acid. Folinic acid <=> 5,10-Methenyltetrahydrofolate + H2O (R02300, EC 2.1.2.10). Catalysed by glycine cleavage system T protein (aminomethyltransferase): ALGA_3108.
* Folinic acid => 5,10-Methenyltetrahydrofolate. ATP + Folinic acid + H+ <=> ADP + Orthophosphate + 5,10-Methenyltetrahydrofolate (R02301, EC 6.3.3.2). Catalysed by 5-formyltetrahydrofolate cyclo-ligase: ALGA_2380.
* 5,10-Methenyltetrahydrofolate <=> 5-Formiminotetrahydrofolate. 5-Formiminotetrahydrofolate + H+ <=> 5,10-Methenyltetrahydrofolate + Ammonia (R02302, EC 4.3.1.4). Catalysed by glutamate formiminotransferase / formiminotetrahydrofolate cyclodeaminase: ALGA_2664.
* 5-Formiminotetrahydrofolate <=> Tetrahydrofolate. 5-Formiminotetrahydrofolate + L-Glutamate <=> Tetrahydrofolate + N-Formimino-L-glutamate (R02287, EC 2.1.2.5). Catalysed by glutamate formiminotransferase / formiminotetrahydrofolate cyclodeaminase: ALGA_2664.
* 5,10-Methenyltetrahydrofolate => Tetrahydrofolate. 5'-Phosphoribosylglycinamide + 5,10-Methenyltetrahydrofolate + H2O <=> 5'-Phosphoribosyl-N-formylglycinamide + Tetrahydrofolate (R04326, EC 2.1.2.2). Catalysed by phosphoribosylglycinamide formyltransferase 1: ALGA_2241.
* Folinic acid => Tetrahydrofolate. Folinic acid + L-Glutamate <=> Tetrahydrofolate + N-Formyl-L-glutamate (R03189, EC 2.1.2.5). Catalysed by glutamate formiminotransferase / formiminotetrahydrofolate cyclodeaminase: ALGA_2664.
* 10-Formyltetrahydrofolate => Tetrahydrofolate. 10-Formyltetrahydrofolate + H2O <=> Formate + Tetrahydrofolate (R00944, EC 3.5.1.10). Catalysed by formyltetrahydrofolate deformylase: ALGA_3697.
* 10-Formyltetrahydrofolate <=> Tetrahydrofolate. 10-Formyltetrahydrofolate + 5'-Phosphoribosylglycinamide <=> Tetrahydrofolate + 5'-Phosphoribosyl-N-formylglycinamide (R04325, EC 2.1.2.2). Catalysed by phosphoribosylglycinamide formyltransferase 1: ALGA_2241.
* 10-Formyltetrahydrofolate <=> Tetrahydrofolate. 10-Formyltetrahydrofolate + 1-(5'-Phosphoribosyl)-5-amino-4-imidazolecarboxamide <=> Tetrahydrofolate + 1-(5'-Phosphoribosyl)-5-formamido-4-imidazolecarboxamide (R04560, EC 2.1.2.3). Catalysed by phosphoribosylaminoimidazolecarboxamide formyltransferase / IMP cyclohydrolase: ALGA_1315.
* Folate => Tetrahydrofolate. Tetrahydrofolate + 2 NAD+ <=> Folate + 2 NADH + 2 H+ (R00937, EC 1.5.1.3). Catalysed by dihydrofolate reductase: ALGA_1330.
* Folate => Tetrahydrofolate. Tetrahydrofolate + 2 NADP+ <=> Folate + 2 NADPH + 2 H+ (R00940, EC 1.5.1.3). Catalysed by dihydrofolate reductase: ALGA_1330.
* Folate <=> Dihydrofolate. Dihydrofolate + NAD+ <=> Folate + NADH + H+ (R02235, EC 1.5.1.3). Catalysed by dihydrofolate reductase: ALGA_1330.
* Folate <=> Dihydrofolate. Dihydrofolate + NADP+ <=> Folate + NADPH + H+ (R02236, EC 1.5.1.3). Catalysed by dihydrofolate reductase: ALGA_1330.

Other genes on the map
* ALGA_2340: glycine dehydrogenase (aminomethyl-transferring) [K00281; EC 1.4.4.2]
* ALGA_0007: pyridine nucleotide-disulfide oxidoreductase [K00382; EC 1.8.1.4]
* ALGA_2389: dihydrolipoyl dehydrogenase [K00382; EC 1.8.1.4]
* ALGA_2032: glycine cleavage system H protein [K02437]

Modules complete in this genome
* Tetrahydrofolate biosynthesis, GTP => THF (M00126)
* Glycine cleavage system (M00621)
